Organism: Brassica napus
Source: MapMan bin assignment (PLAZA 5.0)

Transporter (66):
A02p20700, A02p27810, A02p27820, A02p27830, A02p27840, A02p27860, A03p18570, A03p21760, A03p41470, A04p05150, A04p27490, A04p29710, A05p07260, A05p07270, A05p07280, A06p16860, A06p47890, A06p47900, A06p47910, A07p28490, A07p42070, A07p42080, A07p42090, A08p29190, A09p20050,
A09p20340, A09p20350, A09p20360, A09p20430, A09p20440, A09p20450, A09p47640, C02p33020, C02p43910, C02p43920, C02p43930, C02p43940, C02p43950, C02p43960, C02p43990, C03p21630, C03p25770, C04p08730, C04p37810, C04p65010, C04p66990, C05p19420, C05p19440, C06p32040, C06p50630,
C06p50640, C06p50650, C06p50660, C07p25930, C07p25940, C07p25950, C08p20420, C08p29850, C09p25440, C09p25720, C09p25730, C09p25740, C09p25780, C09p25800, C09p25810, C09p25820

Transporter (44):
C05p11800, C07p13980, A07p35750, A08p21210, C02p17530, C07p33730, A09p62520, C02p51150, A09p03940, C01p15850, A06p10040, C08p46090, A07p09020, A07p35140, A02p36300, C07p33760, C06p41130, A08p27470, A09p40140, A06p10030, C05p24240, C07p54220, C01p40420, A06p10020, C05p11840,
C02p25150, C05p11820, A09p24260, A09p24280, C09p04160, A02p15300, A01p31590, A07p31810, C06p40440, C05p11850, A02p33270, A09p62540, C06p37360, C09p31140, C08p46080, A06p43240, C09p31130, C02p55270, A06p43210

Transporter trafficking factor (4):
A04p07190, A09p45250, C04p40750, C08p27430

MapMan bin: Nutrient uptake > phosphorus assimilation > phosphate uptake
Identifier: 25.3.2
Parent bin: Nutrient uptake > phosphorus assimilation
Child terms with annotated genes: Nutrient uptake > phosphorus assimilation > phosphate uptake > phosphate transporter (PHT1) (66); Nutrient uptake > phosphorus assimilation > phosphate uptake > phosphate transporter (PHO1) (44); Nutrient uptake > phosphorus assimilation > phosphate uptake > phosphate transporter trafficking factor (PHF1) (4)
